Organism: Aliicoccus persicus. Proteins placed by automatic annotation (unreviewed entries).

Sub-pathway: AMP from ADP
Step 1 of 1: adenylate kinase (EC 2.7.4.3). Genes: adk (SAMN05192557_1038, A0A662Z2Q5)
  AMP + ATP = 2 ADP [RHEA:12973]

Sub-pathway: AMP from adenine
Step 1 of 1: adenine phosphoribosyltransferase (EC 2.4.2.7). Genes: apt (SAMN05192557_0532, A0A662Z1B7)
  AMP + diphosphate = 5-phospho-alpha-D-ribose 1-diphosphate + adenine [RHEA:16609]

Pathway: AMP biosynthesis via salvage pathway (purine metabolism) in Aliicoccus persicus.
